L-threonine biosynthesis in Kosmotoga pacifica

Class: Amino-acid biosynthesis. Proteins placed by automatic annotation (unreviewed entries).

Sub-pathway: L-threonine from L-aspartate
Step 5 of 5: threonine synthase (EC 4.2.3.1). Genes: IX53_01360 (A0A0G2Z500)
  O-phospho-L-homoserine + H2O = L-threonine + phosphate [RHEA:10840]
